Organism: Oryza alta
Source: MapMan bin assignment (PLAZA 5.0)

Small GTPase (9):
GWHGAZTO008733 GWHGAZTO016009 GWHGAZTO022163 GWHGAZTO000527 GWHGAZTO067809 GWHGAZTO073653 GWHGAZTO061087 GWHGAZTO075839 GWHGAZTO025895

Nucleotide exchange factor (6):
GWHGAZTO001643 GWHGAZTO027556 GWHGAZTO023220 GWHGAZTO027558 GWHGAZTO077417 GWHGAZTO001644

Canonical effector (3):
GWHGAZTO088550, GWHGAZTO088551, GWHGAZTO039789

Plant-specific effector (1):
GWHGAZTO052778

MON1-CCZ1 nucleotide exchange factor complex (4):
GWHGAZTO059503, GWHGAZTO095158, GWHGAZTO048563, GWHGAZTO007195

MapMan bin: Vesicle trafficking > post-Golgi trafficking > vesicle tethering > RAB5-RAB7-dependent pathway
Identifier: 22.3.4.5
Parent bin: Vesicle trafficking > post-Golgi trafficking > vesicle tethering
Child terms with annotated genes: Vesicle trafficking > post-Golgi trafficking > vesicle tethering > RAB5-RAB7-dependent pathway > small GTPase (RAB5) (9); Vesicle trafficking > post-Golgi trafficking > vesicle tethering > RAB5-RAB7-dependent pathway > RAB5 nucleotide exchange factor (VPS9) (6); Vesicle trafficking > post-Golgi trafficking > vesicle tethering > RAB5-RAB7-dependent pathway > RAB5 canonical effector (EREX) (3); Vesicle trafficking > post-Golgi trafficking > vesicle tethering > RAB5-RAB7-dependent pathway > RAB5 plant-specific effector (PUF2) (1); Vesicle trafficking > post-Golgi trafficking > vesicle tethering > RAB5-RAB7-dependent pathway > MON1-CCZ1 RAB7 nucleotide exchange factor complex (4)
